Riboflavin/FAD biosynthesis in Novosphingopyxis iocasae PB63

Genome GCF_014334095.1 (Alphaproteobacteria); 7 of 12 orthologous groups present.

- ribA, GTP cyclohydrolase II (COG0807; EC 3.5.4.25): H7X45_RS06965 (WP_187336771.1, 424 aa), H7X45_RS09840 (WP_246449423.1, 351 aa)
  GTP + 4 H2O = 2,5-diamino-6-hydroxy-4-(5-phosphoribosylamino)-pyrimidine + formate + 2 phosphate + 3 H(+)
- RibD1, Diaminohydroxyphosphoribosylaminopyrimidine deaminase (COG0117; EC 3.5.4.26): H7X45_RS11170 (WP_187337127.1, 313 aa)
  2,5-diamino-6-hydroxy-4-(5-phosphoribosylamino)-pyrimidine + H2O + H(+) = 5-amino-6-(5-phospho-D-ribosylamino)uracil + NH4(+)
- RibD2, 5-amino-6-(5-phosphoribosylamino)uracil reductase (COG1985; EC 1.1.1.193): H7X45_RS11170 (WP_187337127.1, 313 aa)
  5-amino-6-(5-phospho-D-ribitylamino)uracil + NADP(+) = 5-amino-6-(5-phospho-D-ribosylamino)uracil + NADPH + H(+)
- RibB, 3,4-dihydroxy-2-butanone 4-phosphate synthase (COG0108; EC 4.1.99.12): H7X45_RS02190 (WP_187335937.1, 195 aa), H7X45_RS06965 (WP_187336771.1, 424 aa)
  D-ribulose 5-phosphate = (2S)-2-hydroxy-3-oxobutyl phosphate + formate + H(+)
- RibE, 6,7-dimethyl-8-ribityllumazine synthase (COG0054; EC 2.5.1.78): H7X45_RS11160 (WP_187334942.1, 140 aa)
  (2S)-2-hydroxy-3-oxobutyl phosphate + 5-amino-6-(D-ribitylamino)uracil = 6,7-dimethyl-8-(1-D-ribityl)lumazine + phosphate + 2 H2O + H(+)
- RibC, Riboflavin synthase (COG0307; EC 2.5.1.9): H7X45_RS11165 (WP_187334943.1, 206 aa)
  2 6,7-dimethyl-8-(1-D-ribityl)lumazine + H(+) = 5-amino-6-(D-ribitylamino)uracil + riboflavin
- RibF1, FAD synthase (COG0196; EC 2.7.7.2): H7X45_RS09555 (WP_187334665.1, 314 aa)
  FMN + ATP + H(+) = FAD + diphosphate
Not found in this genome: gch3 (COG2429), ArfB (COG1402), RibCA (COG1731), RifK (COG1339), RibL (COG0615)
